# Folate biosynthesis - Candidatus Westeberhardia cardiocondylae
KEGG pathway wca00790
Organism: Candidatus Westeberhardia cardiocondylae (Prokaryotes > Bacteria > Enterobacteria > Westeberhardia)
Projected from a reference pathway through KEGG orthologs, so not all of it need apply to this organism.
Only part of this genome's gene assignments is listed here.
Class: Metabolism > Metabolism of cofactors and vitamins

## Tetrahydrofolate biosynthesis, GTP => THF (module M00126, partly present)
Step 1: GTP => Formamidopyrimidine nucleoside triphosphate. Reaction R00428.
Step 2: Formamidopyrimidine nucleoside triphosphate => 2,5-Diaminopyrimidine nucleoside triphosphate. Reaction R05046.
Step 3: 2,5-Diaminopyrimidine nucleoside triphosphate => 2,5-Diamino-6-(5'-triphosphoryl-3',4'-trihydroxy-2'-oxopentyl)-amino-4-oxopyrimidine. Reaction R05048.
Step 4: 2,5-Diamino-6-(5'-triphosphoryl-3',4'-trihydroxy-2'-oxopentyl)-amino-4-oxopyrimidine => 7,8-Dihydroneopterin 3'-triphosphate. Reaction R04639.
Step 5: 7,8-Dihydroneopterin 3'-triphosphate => Dihydroneopterin phosphate. Reaction R04638.
Step 6: Dihydroneopterin phosphate => 7,8-Dihydroneopterin. Reaction R04621.
Step 7: 7,8-Dihydroneopterin => 6-(Hydroxymethyl)-7,8-dihydropterin. 7,8-Dihydroneopterin <=> Glycolaldehyde + 6-(Hydroxymethyl)-7,8-dihydropterin (R03504, EC 4.1.2.25). Catalysed by 7,8-dihydroneopterin aldolase/epimerase/oxygenase: folB (WEOB_074).
Step 8: 6-(Hydroxymethyl)-7,8-dihydropterin => 6-Hydroxymethyl-7,8-dihydropterin diphosphate. ATP + 6-(Hydroxymethyl)-7,8-dihydropterin <=> AMP + 6-Hydroxymethyl-7,8-dihydropterin diphosphate (R03503, EC 2.7.6.3). Catalysed by 2-amino-4-hydroxy-6-hydroxymethyldihydropteridine diphosphokinase: folK (WEOB_143).
Step 9: From the product of step 7: 6-(Hydroxymethyl)-7,8-dihydropterin => Dihydropteroate. 6-(Hydroxymethyl)-7,8-dihydropterin + 4-Aminobenzoate <=> Dihydropteroate + H2O (R03066, EC 2.5.1.15). Catalysed by dihydropteroate synthase: folP (WEOB_196).
Step 10: From the product of step 8: 6-Hydroxymethyl-7,8-dihydropterin diphosphate => Dihydropteroate. 6-Hydroxymethyl-7,8-dihydropterin diphosphate + 4-Aminobenzoate <=> Diphosphate + Dihydropteroate (R03067, EC 2.5.1.15). Catalysed by dihydropteroate synthase: folP.
Step 11: Dihydropteroate => Dihydrofolate. ATP + Dihydropteroate + L-Glutamate <=> ADP + Orthophosphate + Dihydrofolate (R02237, EC 6.3.2.12, 6.3.2.17). Catalysed by dihydrofolate synthase / folylpolyglutamate synthase: folC (WEOB_387).
Step 12: Dihydrofolate <=> Tetrahydrofolate. Tetrahydrofolate + NAD+ <=> Dihydrofolate + NADH + H+ (R00936, EC 1.5.1.3). Catalysed by dihydrofolate reductase: folA (WEOB_415). Alternatively: Tetrahydrofolate + NADP+ <=> Dihydrofolate + NADPH + H+ (R00939, EC 1.5.1.3). Catalysed by dihydrofolate reductase: folA.

## Further reactions
* 7,8-Dihydroneopterin => 7,8-Dihydroxanthopterin. 7,8-Dihydroneopterin + Oxygen <=> 7,8-Dihydroxanthopterin + Formate + Glycolaldehyde (R11037, EC 1.13.11.81). Catalysed by 7,8-dihydroneopterin aldolase/epimerase/oxygenase: folB.
* 7,8-Dihydroneopterin <=> 7,8-Dihydromonapterin (R11073, EC 5.1.99.8). Catalysed by 7,8-dihydroneopterin aldolase/epimerase/oxygenase: folB.
* Dihydrofolate <=> Folate. Dihydrofolate + NAD+ <=> Folate + NADH + H+ (R02235, EC 1.5.1.3). Catalysed by dihydrofolate reductase: folA.
* Folate => Tetrahydrofolate. Tetrahydrofolate + 2 NAD+ <=> Folate + 2 NADH + 2 H+ (R00937, EC 1.5.1.3). Catalysed by dihydrofolate reductase: folA.
* Tetrahydrofolate <=> THF-L-glutamate. ATP + Tetrahydrofolate + L-Glutamate <=> ADP + Orthophosphate + THF-L-glutamate (R00942, EC 6.3.2.17). Catalysed by dihydrofolate synthase / folylpolyglutamate synthase: folC.
* Folate => Tetrahydrofolate. Tetrahydrofolate + 2 NADP+ <=> Folate + 2 NADPH + 2 H+ (R00940, EC 1.5.1.3). Catalysed by dihydrofolate reductase: folA.
* Dihydrofolate <=> Folate. Dihydrofolate + NADP+ <=> Folate + NADPH + H+ (R02236, EC 1.5.1.3). Catalysed by dihydrofolate reductase: folA.
* 7,8-Dihydrobiopterin => Tetrahydrobiopterin. Tetrahydrobiopterin + NADP+ <=> 7,8-Dihydrobiopterin + NADPH + H+ (R11765, EC 1.5.1.3). Catalysed by dihydrofolate reductase: folA.
* THF-polyglutamate <=> THF-polyglutamate. ATP + THF-polyglutamate(n) + L-Glutamate <=> ADP + Orthophosphate + THF-polyglutamate(n+1) (R04241, EC 6.3.2.17). Catalysed by dihydrofolate synthase / folylpolyglutamate synthase: folC.
